Organism: Tarenaya hassleriana
Source: PlantRegMap
Method: promoter scan with the factor's binding motif, no further support

Genes with the motif in their promoter (346):
LOC104798328, LOC104798334, LOC104798374, LOC104798582, LOC104798799, LOC104798814, LOC104798816, LOC104798915, LOC104798998, LOC104799016, LOC104799025, LOC104799174, LOC104799430, LOC104799432, LOC104799580, LOC104799614, LOC104799639, LOC104799649, LOC104799654, LOC104799675, LOC104799841, LOC104799920, LOC104800007, LOC104800021, LOC104800092,
LOC104800106, LOC104800262, LOC104800446, LOC104800454, LOC104800518, LOC104800601, LOC104800759, LOC104800780, LOC104800930, LOC104800996, LOC104801034, LOC104801154, LOC104801235, LOC104801317, LOC104801344, LOC104801356, LOC104801379, LOC104801403, LOC104801449, LOC104801932, LOC104801979, LOC104801997, LOC104802108, LOC104802383, LOC104802386,
LOC104802452, LOC104802622, LOC104802644, LOC104802700, LOC104802730, LOC104802799, LOC104802823, LOC104803055, LOC104803120, LOC104803407, LOC104803413, LOC104803476, LOC104803503, LOC104803664, LOC104803801, LOC104803865, LOC104804006, LOC104804078, LOC104804122, LOC104804305, LOC104804446, LOC104804571, LOC104804602, LOC104804697, LOC104804770,
LOC104804815, LOC104804865, LOC104804965, LOC104805053, LOC104805080, LOC104805089, LOC104805165, LOC104805198, LOC104805390, LOC104805477, LOC104805609, LOC104805631, LOC104805766, LOC104806313, LOC104806333, LOC104806391, LOC104806417, LOC104806521, LOC104806592, LOC104806604, LOC104806620, LOC104806705, LOC104807092, LOC104807192, LOC104807193,
LOC104807325, LOC104807332, LOC104807333, LOC104807420, LOC104807440, LOC104807629, LOC104807651, LOC104807677, LOC104807788, LOC104807843, LOC104807889, LOC104807986, LOC104808198, LOC104808496, LOC104808613, LOC104808848, LOC104808930, LOC104809084, LOC104809094, LOC104809173, LOC104809308, LOC104809409, LOC104809444, LOC104809453, LOC104809532,
LOC104809641, LOC104809713, LOC104810092, LOC104810175, LOC104810270, LOC104810375, LOC104810378, LOC104810487, LOC104810601, LOC104810647, LOC104810703, LOC104810782, LOC104810910, LOC104811093, LOC104811265, LOC104811593, LOC104811598, LOC104811634, LOC104811873, LOC104811965, LOC104811980, LOC104812011, LOC104812036, LOC104812121, LOC104812252,
LOC104812648, LOC104812675, LOC104812718, LOC104812731, LOC104812843, LOC104812922, LOC104812958, LOC104813068, LOC104813232, LOC104813368, LOC104813400, LOC104813459, LOC104813488, LOC104813522, LOC104813883, LOC104813983, LOC104813984, LOC104814096, LOC104814168, LOC104814231, LOC104814258, LOC104814281, LOC104814313, LOC104814353, LOC104814364,
LOC104814468, LOC104814480, LOC104814625, LOC104814675, LOC104814936, LOC104814937, LOC104815003, LOC104815157, LOC104815179, LOC104815225, LOC104815392, LOC104815425, LOC104815523, LOC104815621, LOC104815678, LOC104815679, LOC104815746, LOC104815770, LOC104815775, LOC104815828, LOC104815829, LOC104815838, LOC104815867, LOC104815907, LOC104815908,
LOC104816023, LOC104816045, LOC104816241, LOC104816352, LOC104816359, LOC104816468, LOC104816512, LOC104816776, LOC104816855, LOC104816856, LOC104816928, LOC104817006, LOC104817050, LOC104817122, LOC104817166, LOC104817205, LOC104817303, LOC104817305, LOC104817341, LOC104817409, LOC104817470, LOC104817541, LOC104817564, LOC104817599, LOC104817649,
LOC104817658, LOC104817659, LOC104817792, LOC104817806, LOC104817939, LOC104817983, LOC104818092, LOC104818094, LOC104818219, LOC104818220, LOC104818239, LOC104818318, LOC104818460, LOC104818502, LOC104818551, LOC104818606, LOC104818634, LOC104818635, LOC104818905, LOC104819002, LOC104819045, LOC104819118, LOC104819244, LOC104819310, LOC104819417,
LOC104819419, LOC104819580, LOC104819581, LOC104819593, LOC104819639, LOC104819696, LOC104819743, LOC104819926, LOC104819946, LOC104820155, LOC104820210, LOC104820233, LOC104820304, LOC104820369, LOC104820391, LOC104820509, LOC104820668, LOC104820857, LOC104820907, LOC104821090, LOC104821190, LOC104821208, LOC104821411, LOC104821644, LOC104821885,
LOC104821963, LOC104822211, LOC104822257, LOC104822294, LOC104822593, LOC104822661, LOC104822672, LOC104822690, LOC104822721, LOC104822736, LOC104822762, LOC104822803, LOC104822820, LOC104823054, LOC104823179, LOC104823180, LOC104823188, LOC104823251, LOC104823291, LOC104823351, LOC104823459, LOC104823565, LOC104823567, LOC104823637, LOC104823788,
LOC104823813, LOC104823892, LOC104823895, LOC104823945, LOC104823987, LOC104824107, LOC104824110, LOC104824268, LOC104824373, LOC104824426, LOC104824427, LOC104824489, LOC104824767, LOC104824790, LOC104824921, LOC104824957, LOC104825173, LOC104825185, LOC104825332, LOC104825461, LOC104825473, LOC104825541, LOC104825706, LOC104825832, LOC104825855,
LOC104825968, LOC104826239, LOC104826332, LOC104826347, LOC104826454, LOC104826475, LOC104826542, LOC104826713, LOC104826714, LOC104826917, LOC104826924, LOC104827013, LOC104827188, LOC104827533, LOC104827554, LOC104827658, LOC104827670, LOC104827709, LOC104827740, TRNAR-UCU, TRNAV-AAC

Regulon: LOC104807640 targets
Product: AP2-like ethylene-responsive transcription factor ANT
